pyruvate fermentation to (S)-lactate

Organism: Citrullus lanatus subsp. vulgaris cv. Charleston Gray
Source: WatermelonCyc enzyme list, placed on PMN pathways by enzyme name (computationally predicted pathway/genome database)

Identifier: PWY-5481
Synonyms: pyruvic acid fermentation to L-lactic acid
Pathway class: Pyruvate Fermentation to Lactate
Evidence in the reference record: computational

Summary (from the reference record of this pathway):
Pyruvate, the final product of glycolysis, is often converted to lactate in the absence of oxygen. The reaction helps the organism alleviate excess of reducing power in the form of NADH. The enzyme catalyzing this reaction, lactate dehydrogenase, is found in most organisms, including both prokaryotes and eukaryotes. Although there is evidence for protein with similarity to lactate dehydrogenase in Arabidopsis, the biochemical activity and biological importance of this enzyme has not been characterized in this species. But, there is evidence that lactose dehydrogenase transcripts are up-regulated in other plant species, such as tomato, under anoxic conditions. An accompanying rise in lactate dehydrogenase activity occurs under these conditions [PMID 9426593]. pyruvate, the final product of glycolysis, is often converted to lactate in the absence of oxygen. The reaction helps the organism alleviate excess of reducing power in the form of NADH. The enzyme catalyzing this reaction, lactate dehydrogenase, is found in most organisms, including both prokaryotes and eukaryotes.

Steps:
1. pyruvate + NADH + H+ <=> (S)-lactate + NAD+ (EC 1.1.1.27; L-LACTATE-DEHYDROGENASE-RXN)
   enzyme: L-lactate dehydrogenase, encoded by CLCG01G003970
   enzyme: lactate dehydrogenase, encoded by CLCG10G017910

Genes (2): CLCG01G003970, CLCG10G017910
